Organism: Thermoleophilum album YS-3, genome GCF_028867705.1 (Actinomycetota); 10 of 15 orthologous groups of one pathway present.

- FabD, Malonyl CoA-acyl carrier protein transacylase (COG0331; EC 2.3.1.39): JDY09_RS07830 (WP_274716374.1, 284 aa)
- FabH, 3-oxoacyl-[acyl-carrier-protein] synthase III (COG0332; EC 2.3.1.41;EC 2.3.1.180): JDY09_RS07825 (WP_274716373.1, 358 aa)
- FabG, 3-oxoacyl-[acyl-carrier-protein] reductase (COG1028; EC 1.1.1.100): JDY09_RS01690 (WP_274717231.1, 276 aa), JDY09_RS03425 (WP_274717988.1, 253 aa), JDY09_RS07820 (WP_274716372.1, 261 aa), JDY09_RS08395 (WP_274716487.1, 275 aa), JDY09_RS08400 (WP_274716488.1, 280 aa)
- FabI, Enoyl-[acyl-carrier-protein] reductase (COG0623; EC 1.3.1.9): JDY09_RS07805 (WP_274716369.1, 309 aa), JDY09_RS09240 (WP_274716641.1, 269 aa)
- FabB, 3-oxoacyl-[acyl-carrier-protein] synthase (COG0304; EC 2.3.1.41): JDY09_RS07810 (WP_274716370.1, 414 aa)
- PaaJ, Acetyl-CoA acetyltransferase (COG0183; EC 2.3.1.9): JDY09_RS01895 (WP_274717306.1, 387 aa), JDY09_RS02115 (WP_274717354.1, 394 aa), JDY09_RS06515 (WP_274716117.1, 399 aa), JDY09_RS07630 (WP_274716336.1, 399 aa)
- FadB, 3-hydroxyacyl-CoA dehydrogenase (COG1250; EC 1.1.1.35): JDY09_RS06530 (WP_274716120.1, 516 aa), JDY09_RS07635 (WP_274716337.1, 255 aa), JDY09_RS07925 (WP_274716393.1, 367 aa), JDY09_RS07930 (WP_274716394.1, 293 aa)
- CaiD, Enoyl-CoA hydratase/carnithine racemase (COG1024; EC 4.2.1.17;EC 4.2.1.149): JDY09_RS02855 (WP_274717502.1, 258 aa), JDY09_RS03445 (WP_274717638.1, 259 aa), JDY09_RS04495 (WP_274717866.1, 250 aa), JDY09_RS06525 (WP_274716119.1, 260 aa), JDY09_RS06620 (WP_274716138.1, 263 aa), JDY09_RS06765 (WP_274716167.1, 285 aa), JDY09_RS07925 (WP_274716393.1, 367 aa), JDY09_RS08380 (WP_274716484.1, 267 aa), JDY09_RS08435 (WP_274716495.1, 269 aa)
- CaiA, Acyl-CoA dehydrogenase (COG1960; EC 1.3.99.-): JDY09_RS01050 (WP_274717003.1, 420 aa), JDY09_RS02060 (WP_274717339.1, 377 aa), JDY09_RS02350 (WP_274717399.1, 531 aa), JDY09_RS03145 (WP_274717564.1, 405 aa), JDY09_RS06520 (WP_274716118.1, 385 aa), JDY09_RS07220 (WP_274716256.1, 414 aa), JDY09_RS07600 (WP_274716330.1, 419 aa), JDY09_RS07615 (WP_274716333.1, 334 aa), JDY09_RS07620 (WP_274716334.1, 378 aa), JDY09_RS08005 (WP_274716409.1, 395 aa), JDY09_RS08385 (WP_274716485.1, 395 aa), JDY09_RS08390 (WP_274716486.1, 388 aa)
- AcpP, Acyl carrier protein (COG0236): JDY09_RS03250 (WP_274717589.1, 84 aa), JDY09_RS04015 (WP_274717991.1, 84 aa), JDY09_RS07815 (WP_274716371.1, 83 aa)
Not found in this genome: AccA (COG0825), AccB (COG0511), AccC (COG0439), AccD (COG0777), FabA (COG0764)

Pathway or system: Fatty acids biosynthesis.
